# Glyoxylate and dicarboxylate metabolism - Osmia bicornis bicornis (red mason bee)
KEGG pathway obb00630
Organism: Osmia bicornis bicornis (red mason bee) (Eukaryotes > Animals > Insects > Hymenoptera)
Genes are placed on KEGG's reference pathway by orthology. The organism may not use every step.
Class: Metabolism > Carbohydrate metabolism

[Photorespiration (module M00532, partly present)]
Step 1: D-Ribulose 1,5-bisphosphate => 2-Phosphoglycolate + 3-Phospho-D-glycerate. Reaction R03140. No gene is listed for this step.
Step 2: 2-Phosphoglycolate => Glycolate. 2-Phosphoglycolate + H2O <=> Glycolate + Orthophosphate (R01334, EC 3.1.3.18). Catalysed by phosphoglycolate phosphatase: 114877515, 114877516.
Step 3: Glycolate + Oxygen <=> Glyoxylate + Hydrogen peroxide (R00475, EC 1.1.3.15). Catalysed by (S)-2-hydroxy-acid oxidase: Hao (114876527).
Step 4: Hydrogen peroxide => Oxygen. 2 Hydrogen peroxide <=> Oxygen + 2 H2O (R00009, EC 1.11.1.6). Catalysed by catalase: 114876593, Cat (114877026).
Step 5: From the product of step 3: Glyoxylate + L-Glutamate => 2-Oxoglutarate + Glycine. Glycine + 2-Oxoglutarate <=> Glyoxylate + L-Glutamate (R00372, EC 2.6.1.44). Catalysed by alanine-glyoxylate transaminase / (R)-3-amino-2-methylpropionate-pyruvate transaminase: 114879990; alanine-glyoxylate transaminase / serine-glyoxylate transaminase / serine-pyruvate transaminase: Agxt (114871159).
* Alternative to step 5: Glyoxylate => Glycine. L-Alanine + Glyoxylate <=> Pyruvate + Glycine (R00369, EC 2.6.1.44). Catalysed by alanine-glyoxylate transaminase / (R)-3-amino-2-methylpropionate-pyruvate transaminase: 114879990; alanine-glyoxylate transaminase / serine-glyoxylate transaminase / serine-pyruvate transaminase: Agxt.
Step 6: Glycine => L-Serine. 5,10-Methylenetetrahydrofolate + Glycine + H2O <=> Tetrahydrofolate + L-Serine (R00945, EC 2.1.2.1). Catalysed by glycine hydroxymethyltransferase: Shmt (114882150).
Step 7: L-Serine + Glyoxylate <=> Hydroxypyruvate + Glycine (R00588, EC 2.6.1.45). Catalysed by alanine-glyoxylate transaminase / serine-glyoxylate transaminase / serine-pyruvate transaminase: Agxt.
Step 8: Hydroxypyruvate => D-Glycerate. D-Glycerate + NAD+ <=> Hydroxypyruvate + NADH + H+ (R01388, EC 1.1.1.81). Catalysed by glyoxylate/hydroxypyruvate reductase: 114875923, 114879102. Alternatively: D-Glycerate + NADP+ <=> Hydroxypyruvate + NADPH + H+ (R01392, EC 1.1.1.79, 1.1.1.81). Catalysed by glyoxylate/hydroxypyruvate reductase: 114875923, 114879102.
Step 9: D-Glycerate => 3-Phospho-D-glycerate. Reaction R01514. No gene is listed for this step.
Step 10: From the product of step 7: Glycine => Ammonia. Glycine + Tetrahydrofolate + NAD+ <=> 5,10-Methylenetetrahydrofolate + Ammonia + CO2 + NADH + H+ (R01221, EC 1.4.1.27). Catalysed by glycine cleavage system P protein (glycine dehydrogenase): 114879142; dihydrolipoyl dehydrogenase: 114879695; glycine cleavage system T protein (aminomethyltransferase): 114880011; glycine cleavage system H protein: ppl (114878653).

[Glyoxylate cycle (module M00012, partly present)]
Step 1: Acetyl-CoA + Oxaloacetate <=> Citrate. Citrate + CoA <=> Acetyl-CoA + H2O + Oxaloacetate (R00351, EC 2.3.3.1). Catalysed by citrate synthase: kdn (114872032), 114877510.
Step 2: Citrate <=> cis-Aconitate. Citrate <=> cis-Aconitate + H2O (R01325, EC 4.2.1.3). Catalysed by aconitate hydratase: 114873127, mAcon1 (114874360).
Step 3: cis-Aconitate <=> Isocitrate. Isocitrate <=> cis-Aconitate + H2O (R01900, EC 4.2.1.3). Catalysed by aconitate hydratase: 114873127, mAcon1.
Step 4: Isocitrate => Glyoxylate. Reaction R00479. No gene is listed for this step.
Step 5: Acetyl-CoA + Glyoxylate => (S)-Malate. Reaction R00472 or R00473 then R10612. No gene is listed for this step.
Step 6: (S)-Malate <=> Oxaloacetate. (S)-Malate + NAD+ <=> Oxaloacetate + NADH + H+ (R00342, EC 1.1.1.37). Catalysed by malate dehydrogenase: Mdh1 (114872634); malate dehydrogenase: 114877045, Mdh2 (114877662), 114878773.

[Further reactions]
* Acetyl-CoA => Acetoacetyl-CoA. 2 Acetyl-CoA <=> CoA + Acetoacetyl-CoA (R00238, EC 2.3.1.9). Catalysed by acetyl-CoA C-acetyltransferase: Acat2 (114876389), Acat1 (114879109).
* Glycolate <=> Glyoxylate. Glycolate + NADP+ <=> Glyoxylate + NADPH + H+ (R00465, EC 1.1.1.79). Catalysed by glyoxylate/hydroxypyruvate reductase: 114875923, 114879102.
* L-Glutamate => L-Glutamine. ATP + L-Glutamate + Ammonia <=> ADP + Orthophosphate + L-Glutamine (R00253, EC 6.3.1.2). Catalysed by glutamine synthetase: Gs2 (114875814), 114877283.
* Hydroxypyruvate <=> 2-Hydroxy-3-oxopropanoate (R01394, EC 5.3.1.22). Catalysed by hydroxypyruvate isomerase: Gip (114875821).
* D-Glycerate => 2-Phospho-D-glycerate. D-Glycerate + ATP <=> 2-Phospho-D-glycerate + ADP (R08572, EC 2.7.1.165). Catalysed by glycerate 2-kinase: 114872334, 114876094.
* Acetate => Acetyl-CoA. ATP + Acetate + CoA <=> AMP + Diphosphate + Acetyl-CoA (R00235, EC 6.2.1.1). Catalysed by acetyl-CoA synthetase: AcCoAS (114878056).
* N-Formylderivatives => Formate. L-Formylkynurenine + H2O <=> Formate + L-Kynurenine (R01959, EC 3.5.1.9). Catalysed by arylformamidase: KFase (114874720).

[Modules complete in this genome]
* Glycine cleavage system (M00621)
